A KEGG organism pathway
Organism: Variovorax sp. PMC12 (Prokaryotes > Bacteria > Betaproteobacteria > Variovorax)
Derived from the reference map by orthology, which does not show that the pathway is active here.

[Genes]
- recJ (C4F17_13080): single-stranded-DNA-specific exonuclease RecJ [K07462; EC 3.1.-.-]
- C4F17_16830: single-stranded DNA-binding protein [K03111]
- recO (C4F17_11395): DNA repair protein RecO [K03584]
- C4F17_03520: recombination protein RecR [K06187]
- recA (C4F17_19600): recombinase RecA [K03553]
- C4F17_10730: DNA polymerase I [K02335; EC 2.7.7.7]
- C4F17_22765: Holliday junction branch migration protein RuvA [K03550]
- C4F17_22810: Holliday junction branch migration DNA helicase RuvB [K03551; EC 5.6.2.4]
- C4F17_14530: crossover junction endodeoxyribonuclease RuvC [K01159; EC 3.1.21.10]
- C4F17_20320: ATP-dependent DNA helicase RecG [K03655; EC 5.6.2.4]
- C4F17_07745: DNA polymerase III subunit alpha [K02337; EC 2.7.7.7]
- C4F17_19060: DNA polymerase III subunit beta [K02338; EC 2.7.7.7]
- dnaX (C4F17_03510): DNA polymerase III, subunit gamma and tau [K02343; EC 2.7.7.7]
- C4F17_16550: DNA polymerase III subunit delta [K02340; EC 2.7.7.7]
- C4F17_05020: DNA polymerase III subunit delta' [K02341; EC 2.7.7.7]
- C4F17_02850: DNA polymerase III subunit epsilon [K02342; EC 2.7.7.7]
- C4F17_05935: DNA polymerase III subunit chi [K02339; EC 2.7.7.7]
- priA (C4F17_15620): primosomal protein N' [K04066; EC 5.6.2.4]
- priB (C4F17_00535): primosomal replication protein N [K02686]

Name of this pathway: Homologous recombination - Variovorax sp. PMC12
KEGG pathway vam03440
Class: Genetic Information Processing > Replication and repair
